Glycine biosynthesis in Caballeronia arationis

Class: Amino-acid biosynthesis. Proteins placed by automatic annotation (unreviewed entries).

Sub-pathway: glycine from L-serine
Step 1 of 1: glycine hydroxymethyltransferase (EC 2.1.2.1). Genes: glyA (SAMN05446927_2405, A0A7Z7I4U1), glyA (SAMN05446927_2141, A0A7Z7N1S9), glyA (SAMN05446927_5923, A0A7Z7N525), glyA (SAMN05446927_7528, A0A7Z7N6H5)
  (6R)-5,10-methylene-5,6,7,8-tetrahydrofolate + glycine + H2O = (6S)-5,6,7,8-tetrahydrofolate + L-serine [RHEA:15481]
